MapMan bin: Cytoskeleton organisation > actin and tubulin folding > Prefoldin co-chaperone complex > component PFD5
Species: Solanum tuberosum
Database: MapMan bin assignment (PLAZA 5.0)
Identifier: 20.3.2.5
Parent bin: Cytoskeleton organisation > actin and tubulin folding > Prefoldin co-chaperone complex

Genes assigned to this bin (1):
- LOC102578214 (probable prefoldin subunit 5)
